A KEGG organism pathway
Organism: Bifidobacterium adolescentis ATCC 15703 (Prokaryotes > Bacteria > Actinomycetota > Bifidobacterium)
The steps and any description are KEGG's general ones. This genome's genes are matched to them by orthology.

Reactions
  Succinate + Quinone => Fumarate + Hydroquinone. Quinone + Succinate <=> Hydroquinone + Fumarate (R02164, EC 1.3.5.1). Catalysed by succinate dehydrogenase flavoprotein subunit: sdhA (BAD_0593); succinate dehydrogenase iron-sulfur subunit: BAD_0592.

Other genes on the map
  atpA (BAD_1429): ATP synthase subunit alpha [K02111; EC 7.1.2.2, 7.2.2.1]
  atpD (BAD_1427): ATP synthase subunit beta [K02112; EC 7.1.2.2, 7.2.2.1]
  atpG (BAD_1428): ATP synthase gamma chain [K02115]
  atpH (BAD_1430): ATP synthase delta chain [K02113]
  atpC (BAD_1426): ATP synthase epsilon chain [K02114]
  atpB (BAD_1433): ATP synthase A chain [K02108]
  BAD_1431: protein with similarity to ATP synthase B chain [K02109]
  atpE (BAD_1432): ATP synthase C chain [K02110]
  ppa (BAD_1444): inorganic pyrophosphatase [K01507; EC 3.6.1.1]
  ppk (BAD_0127): polyphosphate kinase [K00937; EC 2.7.4.1]

Name of this pathway: Oxidative phosphorylation - Bifidobacterium adolescentis ATCC 15703
KEGG pathway bad00190
Class: Metabolism > Energy metabolism

Modules complete in this genome
  F-type ATPase, prokaryotes and chloroplasts (M00157)
